# Naphthalene degradation - Clavibacter capsici
KEGG pathway ccap00626
Organism: Clavibacter capsici (Prokaryotes > Bacteria > Actinomycetota > Clavibacter)
Derived from the reference map by orthology, which does not show that the pathway is active here.
Class: Metabolism > Xenobiotics biodegradation and metabolism

[Reactions]
1-Hydroxymethylnaphthalene => 1-Naphthaldehyde. 1-Hydroxymethylnaphthalene + NAD+ <=> 1-Naphthaldehyde + NADH + H+ (R06917, EC 1.1.1.1). Catalysed by alcohol dehydrogenase, propanol-preferring: AES38_05890, AES38_10380.
(2-Naphthyl)methanol => 2-Naphthaldehyde. (2-Naphthyl)methanol + NAD+ <=> 2-Naphthaldehyde + NADH + H+ (R06927, EC 1.1.1.1). Catalysed by alcohol dehydrogenase, propanol-preferring: AES38_05890, AES38_10380.
